Protoporphyrin-IX biosynthesis in Pseudoxanthomonas composti

Class: Porphyrin-containing compound metabolism. Proteins placed by automatic annotation (unreviewed entries).

Sub-pathway: 5-aminolevulinate from L-glutamyl-tRNA(Glu)
Step 1 of 2: glutamyl-tRNA reductase (EC 1.2.1.70). Genes: hemA (EPA99_13180, A0A4Q1JV99)
  (S)-4-amino-5-oxopentanoate + tRNA(Glu) + NADP(+) = L-glutamyl-tRNA(Glu) + NADPH + H(+) [RHEA:12344]
Step 2 of 2: glutamate-1-semialdehyde 2,1-aminomutase (EC 5.4.3.8). Genes: hemL (EPA99_03015, A0A4Q1JZP8)
  (S)-4-amino-5-oxopentanoate = 5-aminolevulinate [RHEA:14265]

Sub-pathway: coproporphyrinogen-III from 5-aminolevulinate
Step 1 of 4: porphobilinogen synthase (EC 4.2.1.24). Genes: hemB (EPA99_07500, A0A4Q1JW27)
  2 5-aminolevulinate = porphobilinogen + 2 H2O + H(+) [RHEA:24064]
Step 2 of 4: hydroxymethylbilane synthase (EC 2.5.1.61). Genes: hemC (EPA99_02985, A0A4V1N1M2)
  4 porphobilinogen + H2O = hydroxymethylbilane + 4 NH4(+) [RHEA:13185]
Step 3 of 4: uroporphyrinogen-III synthase (EC 4.2.1.75). Genes: EPA99_08465 (A0A4Q1JX56)
  hydroxymethylbilane = uroporphyrinogen III + H2O [RHEA:18965]
Step 4 of 4: uroporphyrinogen decarboxylase (EC 4.1.1.37). Genes: hemE (EPA99_02340, A0A4Q1JZC0)
  uroporphyrinogen III + 4 H(+) = coproporphyrinogen III + 4 CO2 [RHEA:19865]

Sub-pathway: protoporphyrinogen-IX from coproporphyrinogen-III (AdoMet route)
Step 1 of 1: coproporphyrinogen dehydrogenase (EC 1.3.98.3). Genes: hemN (EPA99_03495, A0A4Q1JY14)
  coproporphyrinogen III + 2 S-adenosyl-L-methionine = protoporphyrinogen IX + 2 5'-deoxyadenosine + 2 L-methionine + 2 CO2 [RHEA:15425]

Sub-pathway: protoporphyrinogen-IX from coproporphyrinogen-III (O2 route)
Step 1 of 1: coproporphyrinogen oxidase (EC 1.3.3.3). Genes: hemF (EPA99_07570, A0A4V1N187)
  coproporphyrinogen III + O2 + 2 H(+) = protoporphyrinogen IX + 2 CO2 + 2 H2O [RHEA:18257]

Sub-pathway: protoporphyrin-IX from protoporphyrinogen-IX
Step 1 of 1. Genes: EPA99_11525 (A0A4Q1JUH3)
  protoporphyrinogen IX + 3 A = protoporphyrin IX + 3 AH2 [RHEA:62000]
